O-Antigen repeat unit biosynthesis - Serratia plymuthica AS9
KEGG pathway srr00542
Organism: Serratia plymuthica AS9 (Prokaryotes > Bacteria > Enterobacteria > Serratia)
Derived from the reference map by orthology, which does not show that the pathway is active here.
Class: Metabolism > Glycan biosynthesis and metabolism

Genes:
SerAS9_0123: undecaprenyl-phosphate alpha-N-acetylglucosaminyl 1-phosphatetransferase [K02851; EC 2.7.8.33, 2.7.8.35]
SerAS9_2977: undecaprenyl-phosphate alpha-N-acetylglucosaminyl 1-phosphatetransferase [K02851; EC 2.7.8.33, 2.7.8.35]
